# Amino sugar and nucleotide sugar metabolism - Schlesneria sphaerica
KEGG pathway sspe00520
Organism: Schlesneria sphaerica (Prokaryotes > Bacteria > Planctomycetota > Schlesneria)
Derived from the reference map by orthology, which does not show that the pathway is active here.
Only part of this genome's gene assignments is listed here.
Class: Metabolism > Glycan biosynthesis and metabolism

GDP-Man biosynthesis, Fru-6P => GDP-Man (module M01000, complete in this genome)
(1) D-Fructose 6-phosphate <=> D-Mannose 6-phosphate. Reaction R00772.
(2) D-Mannose 6-phosphate <=> D-Mannose 1-phosphate (R01818, EC 5.4.2.8). Catalysed by phosphomannomutase: glmM (ACGY09_18845).
(3) D-Mannose 1-phosphate <=> GDP-mannose. GTP + D-Mannose 1-phosphate <=> Diphosphate + GDP-mannose (R00885, EC 2.7.7.13). Catalysed by mannose-1-phosphate guanylyltransferase: ACGY09_17240.

UDP-MurNAc biosynthesis, Fru-6P => UDP-MurNAc (module M00995, partly present)
(1) D-Fructose 6-phosphate => D-Glucosamine 6-phosphate. L-Glutamine + D-Fructose 6-phosphate <=> L-Glutamate + D-Glucosamine 6-phosphate (R00768, EC 2.6.1.16). Catalysed by glutamine---fructose-6-phosphate transaminase (isomerizing): glmS (ACGY09_05560).
(2) D-Glucosamine 6-phosphate <=> alpha-D-Glucosamine 1-phosphate. Reaction R02060.
(3) alpha-D-Glucosamine 1-phosphate => N-Acetyl-alpha-D-glucosamine 1-phosphate. Reaction R05332.
(4) N-Acetyl-alpha-D-glucosamine 1-phosphate => UDP-N-acetyl-alpha-D-glucosamine. Reaction R00416.
(5) UDP-N-acetyl-alpha-D-glucosamine => UDP-N-acetyl-3-(1-carboxyvinyl)-D-glucosamine. Phosphoenolpyruvate + UDP-N-acetyl-alpha-D-glucosamine <=> UDP-N-acetyl-3-(1-carboxyvinyl)-D-glucosamine + Orthophosphate (R00660, EC 2.5.1.7). Catalysed by UDP-N-acetylglucosamine 1-carboxyvinyltransferase: murA (ACGY09_09125).
(6) UDP-N-acetyl-3-(1-carboxyvinyl)-D-glucosamine => UDP-N-acetylmuramate. UDP-N-acetylmuramate + NAD+ <=> UDP-N-acetyl-3-(1-carboxyvinyl)-D-glucosamine + NADH + H+ (R03191, EC 1.3.1.98). Catalysed by UDP-N-acetylmuramate dehydrogenase: murB (ACGY09_17390). Alternatively: UDP-N-acetylmuramate + NADP+ <=> UDP-N-acetyl-3-(1-carboxyvinyl)-D-glucosamine + NADPH + H+ (R03192, EC 1.3.1.98). Catalysed by UDP-N-acetylmuramate dehydrogenase: murB.

Further reactions
- alpha-D-Glucose 6-phosphate <=> D-Glucose 1-phosphate. D-Glucose 1-phosphate <=> alpha-D-Glucose 6-phosphate (R00959, EC 5.4.2.2). Catalysed by phosphoglucomutase: pgm (ACGY09_05390).
- UDP-glucuronate => UDP-D-xylose. UDP-glucuronate <=> UDP-D-xylose + CO2 (R01384, EC 4.1.1.35). Catalysed by UDP-glucuronate decarboxylase: ACGY09_04015.
- UDP-N-acetyl-alpha-D-glucosamine <=> UDP-N-acetyl-D-mannosamine (R00420, EC 5.1.3.14). Catalysed by UDP-N-acetylglucosamine 2-epimerase (non-hydrolysing): wecB (ACGY09_22255).
- D-Glucose 1-phosphate <=> CDP-glucose. CTP + D-Glucose 1-phosphate <=> Diphosphate + CDP-glucose (R00956, EC 2.7.7.33). Catalysed by glucose-1-phosphate cytidylyltransferase: rfbF (ACGY09_17830).
- D-Fructose => D-Fructose 6-phosphate. ATP + D-Fructose <=> ADP + D-Fructose 6-phosphate (R00760, EC 2.7.1.4). Catalysed by fructokinase: ACGY09_08490.

Modules complete in this genome
- GDP-Man biosynthesis, Fru-6P => GDP-Man (M01000)
